S-adenosyl-L-methionine biosynthesis in Actinomadura rayongensis

Class: Amino-acid biosynthesis. Proteins placed by automatic annotation (unreviewed entries).

Sub-pathway: S-adenosyl-L-methionine from L-methionine
Step 1 of 1: methionine adenosyltransferase (EC 2.5.1.6). Genes: metK (GQ466_08025, A0A6I4W3L1)
  L-methionine + ATP + H2O = S-adenosyl-L-methionine + phosphate + diphosphate [RHEA:21080]
